One subsystem of Plantibacter_sp__Leaf1_SEED_model (roschlec/phdproject), a genome-scale metabolic model of Plantibacter sp. Leaf1: 11 reactions and 7 genes.
The model file names no subsystems; reactions are grouped by the subsystem or pathway that their identifiers have in BiGG, VMH, KEGG or MetaCyc, so a group may be only a fragment of its pathway.

- ATP + 6-hydroxymethyl dihydropterin ⇌ AMP + H+ + 2-Amino-4-hydroxy-6-hydroxymethyl-7-8-dihydropteridinediphosphate in the cytosol_0. ATP 2 amino 4 hydroxy 6 hydroxymethyl 7 8 dihydropteridine 6 pyrophosphotransferase (EC 2.7.6.3), encoded by fig|1735669.4.peg.2524.
- ABEE + 2-Amino-4-hydroxy-6-hydroxymethyl-7-8-dihydropteridinediphosphate → PPi + H+ + Dihydropteroate in the cytosol_0. 2 amino 4 hydroxy 6 hydroxymethyl 7 8 dihydropteridine diphosphate 4 aminobenzoate 2 amino 4 hydroxydihydropteridine 6 methenyltransferase (EC 2.5.1.15), encoded by fig|1735669.4.peg.2525.
- ABEE + 6-hydroxymethyl dihydropterin ⇌ H2O + Dihydropteroate in the cytosol_0. 2 amino 4 hydroxy 6 hydroxymethyl 7 8 dihydropteridine 4 aminobenzoate 2 amino 4 hydroxydihydropteridine 6 methenyltransferase (EC 2.5.1.15), encoded by fig|1735669.4.peg.2525.
- ATP + L-Glutamate + Dihydropteroate → ADP + Phosphate + H+ + Dihydrofolate in the cytosol_0. 7,8-dihydropteroate:L-glutamate ligase (ADP-forming) (EC 6.3.2.12, 6.3.2.17), encoded by fig|1735669.4.peg.1819 and fig|1735669.4.peg.1819.
- L-Glutamine + Chorismate ⇌ L-Glutamate + ADC in the cytosol_0. chorismate:L-glutamine aminotransferase (EC 2.6.1.85), encoded by fig|1735669.4.peg.1089 or fig|1735669.4.peg.1089 or fig|1735669.4.peg.1788.
- ATP + L-Glutamate + Tetrahydrofolate → ADP + Phosphate + H+ + THF-L-glutamate in the cytosol_0. Tetrahydrofolate:L-glutamate gamma-ligase (ADP-forming) (EC 6.3.2.17), encoded by fig|1735669.4.peg.1819 and fig|1735669.4.peg.1819.
- ADC → Pyruvate + H+ + ABEE in the cytosol_0. 4-amino-4-deoxychorismate pyruvate-lyase (EC 4.1.3.38), encoded by fig|1735669.4.peg.2387.
- H2O + GTP → Formamidopyrimidine nucleoside triphosphate in the cytosol_0. GTP 8 9 hydrolase (EC 3.5.4.16), encoded by fig|1735669.4.peg.2526.
- H2O + Formamidopyrimidine nucleoside triphosphate ⇌ Formate + H+ + 2,5-Diaminopyrimidine nucleoside triphosphate in the cytosol_0. formamidopyrimidine nucleoside triphosphate amidohydrolase (EC 3.5.4.16), encoded by fig|1735669.4.peg.2526.
- 2,5-Diaminopyrimidine nucleoside triphosphate ⇌ 2,5-Diamino-6-(5'-triphosphoryl-3',4'-trihydroxy-2'-oxopentyl)- amino-4-oxopyrimidine in the cytosol_0. 2 5 Diaminopyrimidine nucleoside triphosphate mutase (EC 3.5.4.16), encoded by fig|1735669.4.peg.2526.
- 2,5-Diamino-6-(5'-triphosphoryl-3',4'-trihydroxy-2'-oxopentyl)- amino-4-oxopyrimidine → H2O + 7,8-Dihydroneopterin 3'-triphosphate in the cytosol_0. 2 Amino 4 hydroxy 6 erythro 1 2 3 trihydroxypropyl dihydropteridine triphosphate hydrolase (EC 3.5.4.16), encoded by fig|1735669.4.peg.2526.

Subsystem: Folate biosynthesis